CTP biosynthesis via de novo pathway in Streptomyces scabichelini

Class: Pyrimidine metabolism. Proteins placed by automatic annotation (unreviewed entries).

Sub-pathway: UDP from UMP (UMPK route)
Step 1 of 1: UMP kinase (EC 2.7.4.22). Genes: pyrH (G5C60_27270, A0A6G4VBM4)
  UMP + ATP = UDP + ADP [RHEA:24400]

Sub-pathway: CTP from UDP
Step 2 of 2: CTP synthase (glutamine hydrolyzing) (EC 6.3.4.2). Genes: pyrG (G5C60_35270, A0A6G4VG18)
  UTP + L-glutamine + ATP + H2O = CTP + L-glutamate + ADP + phosphate + 2 H(+) [RHEA:26426]
  L-glutamine + H2O = L-glutamate + NH4(+) [RHEA:15889]
  UTP + NH4(+) + ATP = CTP + ADP + phosphate + 2 H(+) [RHEA:16597]
